One subsystem of EMBL GEMs Azospirillum brasilense Sp 7, a genome-scale metabolic model of Azospirillum brasilense Sp 7: 4 reactions and 9 genes.
The model file names no subsystems; reactions are grouped by the subsystem or pathway that their identifiers have in BiGG, VMH, KEGG or MetaCyc, so a group may be only a fragment of its pathway.

reaction | equation | compartment | EC | gene rule | PMID
Methylglyoxal synthase | Dihydroxyacetone phosphate → Methylglyoxal + Phosphate | cytosol | 4.2.3.3 | OH82_RS32150 or OH82_RS08100 (can also be spontaneous) | -
Aldose reductase (methylglyoxal) | H+ + Methylglyoxal + NADPH → Acetol + NADP+ | cytosol | 1.1.1.- | OH82_RS25915 or OH82_RS04965 or OH82_RS20870 or mgrA | -
Lactoylglutathione lyase | Reduced glutathione + Methylglyoxal → (R)-S-Lactoylglutathione | cytosol | 4.4.1.5 | gloA | -
Hydroxyacylglutathione hydrolase | H2O + (R)-S-Lactoylglutathione → Reduced glutathione + H+ + D-Lactate | cytosol | 3.1.2.6 | OH82_RS09520 or gloB | -

Subsystem: Methylglyoxal Metabolism